MapMan bin: Coenzyme metabolism > FMN/FAD biosynthesis > pyrimidine deaminase (PyrD)
Species: Oryza sativa Japonica Group
Database: MapMan bin assignment (MapMan store resource 541)
Identifier: 7.10.4
Parent bin: Coenzyme metabolism > FMN/FAD biosynthesis

Genes assigned to this bin (2):
- LOC4331409 (riboflavin biosynthesis protein PYRD, chloroplastic)
- LOC9272088 (riboflavin biosynthesis protein PYRD, chloroplastic)
